Organism: Marivivens niveibacter. Proteins placed by automatic annotation (unreviewed entries).

Sub-pathway: L-glutamate from L-proline
Step 2 of 2: L-glutamate gamma-semialdehyde dehydrogenase (EC 1.2.1.88); proline dehydrogenase (EC 1.5.5.2). Genes: BVC71_03425 (A0A251X2B6)
  L-glutamate 5-semialdehyde + NAD(+) + H2O = L-glutamate + NADH + 2 H(+) [RHEA:30235]
  L-proline + a quinone = (S)-1-pyrroline-5-carboxylate + a quinol + H(+) [RHEA:23784]

Pathway: L-proline degradation into L-glutamate (amino-acid degradation) in Marivivens niveibacter.
